Organism: Brachypodium distachyon
Source: BrachyCyc Gramene table (computationally predicted pathway/genome database)

Reaction steps:
1. D-ribulose-1,5-bisphosphate + dioxygen => 2-phosphoglycolate + 3-phospho-D-glycerate + 2 H+ (EC 1.13.11)
   enzyme: ribulose-bisphosphate carboxylase activity, encoded by BRADI1G32445, BRADI3G27278, BRADI2G20990, BRADI2G13082, BRADI3G27325
2. H2O + 2-phosphoglycolate => glycolate + phosphate (EC 3.1.3.18)
   enzyme: phosphoglycolate phosphatase activity, encoded by BRADI1G62090, BRADI4G20190, BRADI1G19010, BRADI3G05430, BRADI1G31860, BRADI3G15910, BRADI3G55260
   enzyme: riboflavin kinase activity, encoded by BRADI2G50350
   enzyme: phosphatase activity, encoded by BRADI5G14210, BRADI2G40860
   enzyme: acireductone synthase activity, encoded by BRADI3G57750
3. glycolate + dioxygen => glyoxylate + hydrogen peroxide (EC 1.1.3.15)
   enzyme: FMN binding, encoded by BRADI5G22250, BRADI1G58480, BRADI1G06430, BRADI1G20870
4. glycine + hydroxypyruvate <=> glyoxylate + L-serine (EC 2.6.1.45)
   enzyme: unnamed (annotated "metabolic process"), encoded by BRADI3G39750
5. H+ + hydroxypyruvate + NADH <=> D-glycerate + NAD+ (EC 1.1.1.29)
   enzyme: cofactor binding, encoded by BRADI3G00330
6. D-glycerate + ATP => H+ + 3-phospho-D-glycerate + ADP (EC 2.7.1.31)
   enzyme: phosphotransferase activity, alcohol group as acceptor, encoded by BRADI2G46690
7. glycine + a tetrahydrofolate + NAD+ => a 5,10-methylenetetrahydrofolate + ammonium + CO2 + NADH (EC 1.4.1.27)
   no enzyme is linked to this step in the database
   follows step 4
8. L-glutamate + glyoxylate <=> 2-oxoglutarate + glycine (EC 2.6.1.4)
   enzyme: 1-aminocyclopropane-1-carboxylate synthase activity, encoded by BRADI1G59220
   follows step 3
9. glycine + a 5,10-methylenetetrahydrofolate + H2O <=> L-serine + a tetrahydrofolate (EC 2.1.2.1)
   enzyme: unnamed (annotated "L-serine metabolic process"), encoded by BRADI4G19470, BRADI2G56557, BRADI4G08097, BRADI1G09300
   enzyme: unnamed (annotated "metabolic process"), encoded by BRADI2G59530
   follows step 7

Genes (29): BRADI1G32445, BRADI3G27278, BRADI2G20990, BRADI2G13082, BRADI3G27325, BRADI1G62090, BRADI4G20190, BRADI1G19010, BRADI3G05430, BRADI1G31860, BRADI2G50350, BRADI3G15910, BRADI3G55260, BRADI5G14210, BRADI3G57750, BRADI2G40860, BRADI5G22250, BRADI1G58480, BRADI1G06430, BRADI1G20870, BRADI3G39750, BRADI3G00330, BRADI2G46690, BRADI1G59220, BRADI4G19470, BRADI2G56557, BRADI2G59530, BRADI4G08097, BRADI1G09300

Pathway name: photorespiration

Identifier: PWY-181
Synonyms: C2 photorespiratory carbon oxidation cycle; PCO cycle
Pathway class: Photosynthesis
Linked pathways: glycolate -> glycolate and glyoxylate degradation II; hydrogen peroxide -> removal of superoxide radicals; 3-phospho-D-glycerate -> Calvin-Benson-Bassham cycle; D-ribulose-1,5-bisphosphate -> Calvin-Benson-Bassham cycle
Evidence in the reference record: computational

Summary (from the reference record of this pathway):
General Information: Rubisco (ribulose bisphosphate carboxylase/oxygenase) is a bifunctional enzyme that catalyzes both the carboxylation and oxygenation of D-ribulose-1,5-bisphosphate (RuBP). The carboxylation process is generally known as CO2 fixation (Calvin-Benson-Bassham cycle) whereas the oxygenation process is known as photorespiration (this pathway). Oxygenation of RuBP leads to the production of one molecule of 3-phospho-D-glycerate and one of 2-phosphoglycolate. The two substrates (O2 and CO2) are competitive with regard to rubisco, so that an increase in CO2 concentration inhibits oxygenation and vice versa. Another important factor influencing the rate of oxygenation is temperature. Photorespiration is enhanced by high temperature. The reasons for this are twofold: (i) as temperatures increase the solubility of CO2 diminishes more rapidly than that of O2 and (ii) the specificity factor (Ω) of Rubisco (which represents a measure of the relative specificity of CO2 with O2) decreases with increasing temperatures between 7°C and 35°C. Under conditions of low CO2 and high O2 concentrations, RuBP is oxidized to 3-phosphoglycerate and 2-phosphoglycolate. The latter cannot be used in the Calvin-Benson-Bassham cycle and, instead, is salvaged in the photorespiration pathway. This salvage pathway involves three types of organelles: chloroplasts, peroxisomes and mitochondria. The main features of this pathway include: (i) the conversion of two-carbon molecule, 2-phosphoglycolate, into glycine; (ii) the decarboxylation of two glycines, which generates serine, CO2 and NH3; and (iii) the conversion of the three-carbon serine into 3-phosphoglycerate, which re-enters the CO2 fixation Calvin-Benson-Bassham cycle. The first step of the pathway involves the dephosphorylation of 2-phosphoglycolate, which not only recycles Pi within the chloroplast but also prevents accumulation of 2-phosphoglycolate, a potent inhibitor of triose-P isomerase (EC 5.3.1.1). In its dephosphorylated form glycolate is exported to the cytoplasm where it is oxidized in the peroxisomes to glyoxylate. The hydrogen peroxide generated during this step is detoxified by catalases (see superoxide radicals degradation; [PMID 15012254]) in the peroxisome. Glyoxylate is then converted into glycine by two different enzymes: serine:glyoxylate aminotransferase (EC 2.6.1.45) and glutamate:glyoxylate aminotransferase (EC 2.6.1.4). The actual desired outcome is the conversion of glyoxylate into hydroxypyruvate, which is the other products of serine:glyoxylate aminotransferase (glyoxylate + L-serine ↔ hydroxypyruvate + glycine). Glycine is in fact converted into serine in the mitochondrion by glycine decarboxylase where it is extremely abundant. Glycine decarboxylase has four different subunit (P, H, T and L), which catalyze the transfer of a methylene group from glycine to tetrahydropteroyl mono-L-glutamate with the concomitant release of NH3 and CO2, and production of NADH. [Note: NH3, which is an extremely valuable resource, is efficiently refixed by glutamine synthetase (EC 6.3.1.2) in the chloroplast. Moreover, the release of CO2 during the formation of serine decreases the overall efficiency of photosynthesis.] The methylene group is then transferred to another glycine molecule to form serine by a serine hydroxylmetyltransferase (EC 2.1.2.1). Back in the peroxisome, serine is used to convert glyoxylate into hydroxypyruvate via serine:glyoxylate aminotransferase (EC 2.6.1.45) as mentioned above. The last of the peroxisome steps consists in the reduction of hydroxypyruvate into D-glycerate by an NADH-dependent hydroxypyruvate reductase. Glycerate is then redirected to the chloroplast where it is phosphorylated to 3-phospho-D-glycerate and reenters the Calvin cycle. The outcome of photorespiration is loss of CO2 and energy in photosynthetic cells. The biological function of photorespiration is not clear. One possibility is that photorespiration is necessary under conditions of high light intensity and low CO2 concentration (i.e. when stomata is closed under water stress) to dissipate excess ATP and reducing power from the photosynthesis light reactions, thus to prevent damage to the photosynthetic apparatus.
